Organism: Adhaeretor mobilis HG15A2, genome GCF_007741515.1 (Planctomycetota); 5 of 24 orthologous groups of one pathway present.

- CysG, Uroporphyrinogen-III C-methyltransferase (COG0007; EC 2.1.1.107): HG15A2_RS16770 (WP_145061549.1, 507 aa)
  uroporphyrinogen III + 2 S-adenosyl-L-methionine = precorrin-2 + 2 S-adenosyl-L-homocysteine + H(+)
- CobL, Precorrin-6B methylase 1 (COG2241; EC 2.1.1.132): HG15A2_RS10475 (WP_145060191.1, 414 aa)
  precorrin-6B + 2 S-adenosyl-L-methionine = precorrin-8X + 2 S-adenosyl-L-homocysteine + CO2 + 3 H(+)
- CobL, Precorrin-6B methylase 2 (COG2242; EC 2.1.1.132): HG15A2_RS10475 (WP_145060191.1, 414 aa)
  precorrin-6B + 2 S-adenosyl-L-methionine = precorrin-8X + 2 S-adenosyl-L-homocysteine + CO2 + 3 H(+)
- PduO, Cob(II)alamin adenosyltransferase (COG2096; EC 2.5.1.17): HG15A2_RS17325 (WP_145061740.1, 179 aa)
  (1) 2 cob(II)alamin + reduced [electron-transfer flavoprotein] + 2 ATP = 2 adenosylcob(III)alamin + 2 triphosphate + oxidized [electron-transfer flavoprotein] + 3 H(+). (2) 2 cob(II)yrinate a,c diamide + reduced [electron-transfer flavoprotein] + 2 ATP = 2 adenosylcob(III)yrinate a,c-diamide + 2 triphosphate + oxidized [electron-transfer flavoprotein] + 3 H(+)
- SirB, Sirohydrochlorin ferrochelatase (COG2138; EC 4.99.1.3): HG15A2_RS12740 (WP_145060598.1, 156 aa)
  (1) Co-sirohydrochlorin + 2 H(+) = sirohydrochlorin + Co(2+). (2) Co-precorrin-2 + 3 H(+) = precorrin-2 + Co(2+)
Not found in this genome: CobF (COG2243), CobJ (COG1010), CobM (COG2875), CobK (COG2099), CobH (COG2082), CobB (COG1797), CobN (COG1429), CobT2 (COG4547), BtuR (COG2109), CobQ (COG1492), CbiB (COG1270), CobY (COG2266), CobU (COG2087), CobS (COG0368), CbiK (COG4822), CbiG (COG2073), CbiD (COG1903), CobT (COG2038), CbiZ (COG1865)

Pathway or system: Cobalamine/B12 biosynthesis.
